GDP-alpha-D-mannose biosynthesis in Schizophyllum amplum

Class: Nucleotide-sugar biosynthesis. Proteins placed by automatic annotation (unreviewed entries).

Sub-pathway: alpha-D-mannose 1-phosphate from D-fructose 6-phosphate
Step 1 of 2: mannose-6-phosphate isomerase (EC 5.3.1.8). Genes: BD626DRAFT_550591 (A0A550C226), BD626DRAFT_425825 (A0A550CVC7)
  D-mannose 6-phosphate = D-fructose 6-phosphate [RHEA:12356]
Step 2 of 2: phosphomannomutase (EC 5.4.2.8). Genes: BD626DRAFT_453995 (A0A550CKI4)
  alpha-D-mannose 1-phosphate = D-mannose 6-phosphate [RHEA:11140]
